MapMan bin: Chromatin organisation > nucleosome remodeling > other chromatin remodeling activities > SSO1653-like group > chromatin remodeling factor (Mot1)
Species: Digitaria exilis
Database: MapMan bin assignment (PLAZA 5.0)
Identifier: 12.4.8.2.2
Parent bin: Chromatin organisation > nucleosome remodeling > other chromatin remodeling activities > SSO1653-like group

Genes assigned to this bin (2):
- Dexi3A01G0014640
- Dexi3B01G0014840
